Inositol phosphate metabolism - Thalassomonas viridans
KEGG pathway tvd00562
Organism: Thalassomonas viridans (Prokaryotes > Bacteria > other Gammaproteobacteria > Thalassomonas)
Projected from a reference pathway through KEGG orthologs, so not all of it need apply to this organism.
Class: Metabolism > Carbohydrate metabolism

## Reactions
* 1D-myo-Inositol 3-phosphate => myo-Inositol. 1D-myo-Inositol 3-phosphate + H2O <=> myo-Inositol + Orthophosphate (R01187, EC 3.1.3.25). Catalysed by myo-inositol-1(or 4)-monophosphatase: suhB (SG34_022870).
* 1-Phosphatidyl-D-myo-inositol => Inositol 1-phosphate. 1-Phosphatidyl-D-myo-inositol + H2O <=> Inositol 1-phosphate + 1,2-Diacyl-sn-glycerol (R03332, EC 3.1.4.3). Catalysed by phospholipase C: SG34_008970, SG34_020370.
* Inositol 1-phosphate => myo-Inositol. Inositol 1-phosphate + H2O <=> myo-Inositol + Orthophosphate (R01185, EC 3.1.3.25). Catalysed by myo-inositol-1(or 4)-monophosphatase: suhB.
* 3-Oxopropanoate => Acetyl-CoA. 3-Oxopropanoate + CoA + NAD+ <=> Acetyl-CoA + CO2 + NADH + H+ (R00705, EC 1.2.1.18, 1.2.1.27). Catalysed by malonate-semialdehyde dehydrogenase (acetylating) / methylmalonate-semialdehyde dehydrogenase: SG34_007980.
* 3-Oxopropanoate => Acetyl-CoA. 3-Oxopropanoate + CoA + NADP+ <=> Acetyl-CoA + CO2 + NADPH + H+ (R00706, EC 1.2.1.18). Catalysed by malonate-semialdehyde dehydrogenase (acetylating) / methylmalonate-semialdehyde dehydrogenase: SG34_007980.
* Glycerone phosphate => D-Glyceraldehyde 3-phosphate. D-Glyceraldehyde 3-phosphate <=> Glycerone phosphate (R01015, EC 5.3.1.1). Catalysed by triosephosphate isomerase (TIM): SG34_017730.
* myo-Inositol 4-phosphate => myo-Inositol. myo-Inositol 4-phosphate + H2O <=> myo-Inositol + Orthophosphate (R01186, EC 3.1.3.25). Catalysed by myo-inositol-1(or 4)-monophosphatase: suhB.
